# Photosynthesis > photophosphorylation > photosystem II > PS-II complex > component PsbTc

Organism: Cyanidioschyzon merolae
Source: MapMan bin assignment (Mercator4 X4, Ensembl Plants 39)

Genes assigned to this bin (1):
- psbT (photosystem II protein T)

Identifier: 1.1.1.2.10
Parent bin: Photosynthesis > photophosphorylation > photosystem II > PS-II complex
